Adenosylcobalamin biosynthesis in Caviibacterium pharyngocola

Class: Cofactor biosynthesis. Proteins placed by automatic annotation (unreviewed entries).

Sub-pathway: precorrin-2 from uroporphyrinogen III
Step 1 of 1: uroporphyrinogen-III C-methyltransferase (EC 2.1.1.107); precorrin-2 dehydrogenase (EC 1.3.1.76); sirohydrochlorin ferrochelatase (EC 4.99.1.4). Genes: cobA (CVP04_00270, A0A2M8RZ87)
  uroporphyrinogen III + 2 S-adenosyl-L-methionine = precorrin-2 + 2 S-adenosyl-L-homocysteine + H(+) [RHEA:32459]
  precorrin-2 + NAD(+) = sirohydrochlorin + NADH + 2 H(+) [RHEA:15613]
  siroheme + 2 H(+) = sirohydrochlorin + Fe(2+) [RHEA:24360]
